N(7)-methylguanine-tRNA biosynthesis in Lentibacillus persicus

Class: tRNA modification. Proteins placed by automatic annotation (unreviewed entries).

Member: tRNA (guanine(46)-N(7))-methyltransferase (EC 2.1.1.33). Genes: trmB (SAMN05216238_102444, A0A1I1TX45)
  guanosine(46) in tRNA + S-adenosyl-L-methionine = N(7)-methylguanosine(46) in tRNA + S-adenosyl-L-homocysteine [RHEA:42708]
